# Lipoic acid metabolism - Trinickia caryophylli
KEGG pathway tcar00785
Organism: Trinickia caryophylli (Prokaryotes > Bacteria > Betaproteobacteria > Trinickia)
Derived from the reference map by orthology, which does not show that the pathway is active here.
Class: Metabolism > Metabolism of cofactors and vitamins

## Pyruvate oxidation, pyruvate => acetyl-CoA (module M00307, complete in this genome)
1. Pyruvate + Thiamin diphosphate => 2-(alpha-Hydroxyethyl)thiamine diphosphate. Pyruvate + Thiamin diphosphate <=> 2-(alpha-Hydroxyethyl)thiamine diphosphate + CO2 (R00014, EC 1.2.4.1). Catalysed by pyruvate dehydrogenase E1 component: aceE (U0034_02860).
2. 2-(alpha-Hydroxyethyl)thiamine diphosphate + Enzyme N6-(lipoyl)lysine <=> [Dihydrolipoyllysine-residue acetyltransferase] S-acetyldihydrolipoyllysine + Thiamin diphosphate (R03270, EC 1.2.4.1). Catalysed by pyruvate dehydrogenase E1 component: aceE.
3. [Dihydrolipoyllysine-residue acetyltransferase] S-acetyldihydrolipoyllysine => Acetyl-CoA + Enzyme N6-(dihydrolipoyl)lysine. Acetyl-CoA + Enzyme N6-(dihydrolipoyl)lysine <=> CoA + [Dihydrolipoyllysine-residue acetyltransferase] S-acetyldihydrolipoyllysine (R02569, EC 2.3.1.12). Catalysed by pyruvate dehydrogenase E2 component (dihydrolipoyllysine-residue acetyltransferase): aceF (U0034_02855), U0034_03250.
Alternative to steps 1-3: Pyruvate => Acetyl-CoA. Pyruvate + CoA + NAD+ <=> Acetyl-CoA + CO2 + NADH + H+ (R00209, EC 1.2.1.104). Catalysed by pyruvate dehydrogenase E1 component: aceE; dihydrolipoyl dehydrogenase: lpdA (U0034_02850), lpdA (U0034_18255); pyruvate dehydrogenase E2 component (dihydrolipoyllysine-residue acetyltransferase): aceF, U0034_03250.
4. Enzyme N6-(dihydrolipoyl)lysine <=> Enzyme N6-(lipoyl)lysine. Enzyme N6-(dihydrolipoyl)lysine + NAD+ <=> Enzyme N6-(lipoyl)lysine + NADH + H+ (R07618, EC 1.8.1.4). Catalysed by dihydrolipoyl dehydrogenase: lpdA.

## Lipoic acid biosynthesis, plants and bacteria, octanoyl-ACP => dihydrolipoyl-E2/H (module M00881, complete in this genome)
1. Octanoyl-[acp] => [Lipoyl-carrier protein E2]-N6-octanoyl-L-lysine. Octanoyl-[acp] + Lipoyl-carrier protein E2 <=> [Lipoyl-carrier protein E2]-N6-octanoyl-L-lysine + Acyl-carrier protein (R12427, EC 2.3.1.181). Catalysed by lipoyl(octanoyl) transferase: lipB (U0034_11740).
2. [Lipoyl-carrier protein E2]-N6-octanoyl-L-lysine => Enzyme N6-(dihydrolipoyl)lysine. [Lipoyl-carrier protein E2]-N6-octanoyl-L-lysine + [Fe-S] cluster scaffold protein carrying a [4Fe-4S]2+ cluster + 2 S-Adenosyl-L-methionine + 2 Reduced [2Fe-2S] ferredoxin + 8 H+ <=> Enzyme N6-(dihydrolipoyl)lysine + [Fe-S] cluster scaffold protein + 2 Hydrogen sulfide + 4 Fe2+ + 2 L-Methionine + 2 5'-Deoxyadenosine + 2 Oxidized [2Fe-2S] ferredoxin (R12423, EC 2.8.1.8). Catalysed by lipoyl synthase: lipA (U0034_11745).
3. From the substrate of step 1: Octanoyl-[acp] => [Glycine cleavage system H]-N6-octanoyl-L-lysine. Octanoyl-[acp] + Glycine cleavage system H <=> [Glycine cleavage system H]-N6-octanoyl-L-lysine + Acyl-carrier protein (R12428, EC 2.3.1.181). Catalysed by lipoyl(octanoyl) transferase: lipB.
4. [Glycine cleavage system H]-N6-octanoyl-L-lysine => Dihydrolipoylprotein. [Glycine cleavage system H]-N6-octanoyl-L-lysine + [Fe-S] cluster scaffold protein carrying a [4Fe-4S]2+ cluster + 2 S-Adenosyl-L-methionine + 2 Reduced [2Fe-2S] ferredoxin + 8 H+ <=> Dihydrolipoylprotein + [Fe-S] cluster scaffold protein + 2 Hydrogen sulfide + 4 Fe2+ + 2 L-Methionine + 2 5'-Deoxyadenosine + 2 Oxidized [2Fe-2S] ferredoxin (R12424, EC 2.8.1.8). Catalysed by lipoyl synthase: lipA.

## Glycine cleavage system (module M00621, complete in this genome)
1. Glycine + Lipoylprotein <=> [Protein]-S8-aminomethyldihydrolipoyllysine + CO2 (R03425, EC 1.4.4.2). Catalysed by glycine cleavage system P protein (glycine dehydrogenase): gcvP (U0034_09585).
2. [Protein]-S8-aminomethyldihydrolipoyllysine + Tetrahydrofolate <=> Dihydrolipoylprotein + 5,10-Methylenetetrahydrofolate + Ammonia (R04125, EC 2.1.2.10). Catalysed by glycine cleavage system T protein (aminomethyltransferase): gcvT (U0034_09595).
3. Dihydrolipoylprotein <=> Lipoylprotein. Dihydrolipoylprotein + NAD+ <=> Lipoylprotein + NADH + H+ (R03815, EC 1.8.1.4). Catalysed by dihydrolipoyl dehydrogenase: lpdA.
4. From the substrate of step 2: Glycine + Tetrahydrofolate => Ammonia + 5,10-Methylenetetrahydrofolate. Glycine + Tetrahydrofolate + NAD+ <=> 5,10-Methylenetetrahydrofolate + Ammonia + CO2 + NADH + H+ (R01221, EC 1.4.1.27). Catalysed by glycine cleavage system P protein (glycine dehydrogenase): gcvP; dihydrolipoyl dehydrogenase: lpdA; glycine cleavage system T protein (aminomethyltransferase): gcvT; glycine cleavage system H protein: gcvH (U0034_09590).

## Further reactions
Links Enzyme N6-(dihydrolipoyl)lysine + 2-Methylpropanoyl-CoA and [Dihydrolipoyllysine-residue (2-methylpropanoyl)transferase] S-(2-methylpropanoyl)dihydrolipoyllysine. 2-Methylpropanoyl-CoA + Enzyme N6-(dihydrolipoyl)lysine <=> CoA + [Dihydrolipoyllysine-residue (2-methylpropanoyl)transferase] S-(2-methylpropanoyl)dihydrolipoyllysine (R02662, EC 2.3.1.168). Catalysed by 2-oxoisovalerate dehydrogenase E2 component (dihydrolipoyl transacylase): U0034_28355.
Links Enzyme N6-(dihydrolipoyl)lysine + (S)-2-Methylbutanoyl-CoA and [Dihydrolipoyllysine-residue (2-methylpropanoyl)transferase] S-(2-methylbutanoyl)dihydrolipoyllysine. (S)-2-Methylbutanoyl-CoA + Enzyme N6-(dihydrolipoyl)lysine <=> CoA + [Dihydrolipoyllysine-residue (2-methylpropanoyl)transferase] S-(2-methylbutanoyl)dihydrolipoyllysine (R03174, EC 2.3.1.168). Catalysed by 2-oxoisovalerate dehydrogenase E2 component (dihydrolipoyl transacylase): U0034_28355.
Links Enzyme N6-(dihydrolipoyl)lysine + 3-Methylbutanoyl-CoA and [Dihydrolipoyllysine-residue (2-methylpropanoyl)transferase] S-(3-methylbutanoyl)dihydrolipoyllysine. 3-Methylbutanoyl-CoA + Enzyme N6-(dihydrolipoyl)lysine <=> CoA + [Dihydrolipoyllysine-residue (2-methylpropanoyl)transferase] S-(3-methylbutanoyl)dihydrolipoyllysine (R04097, EC 2.3.1.168). Catalysed by 2-oxoisovalerate dehydrogenase E2 component (dihydrolipoyl transacylase): U0034_28355.
2-Oxoglutarate + Thiamin diphosphate => 3-Carboxy-1-hydroxypropyl-ThPP. 2-Oxoglutarate + Thiamin diphosphate <=> 3-Carboxy-1-hydroxypropyl-ThPP + CO2 (R00621, EC 1.2.4.2). Catalysed by 2-oxoglutarate dehydrogenase E1 component: U0034_18245.
3-Carboxy-1-hydroxypropyl-ThPP + Enzyme N6-(lipoyl)lysine <=> [Dihydrolipoyllysine-residue succinyltransferase] S-succinyldihydrolipoyllysine + Thiamin diphosphate (R03316, EC 1.2.4.2). Catalysed by 2-oxoglutarate dehydrogenase E1 component: U0034_18245.
Links Thiamin diphosphate + 3-Methyl-2-oxobutanoic acid and 2-Methyl-1-hydroxypropyl-ThPP. 3-Methyl-2-oxobutanoic acid + Thiamin diphosphate <=> 2-Methyl-1-hydroxypropyl-ThPP + CO2 (R07599, EC 1.2.4.4). Catalysed by 2-oxoisovalerate dehydrogenase E1 component subunit alpha: pdhA (U0034_28365); 2-oxoisovalerate dehydrogenase E1 component subunit beta: U0034_28360.
Links 2-Methyl-1-hydroxypropyl-ThPP + Enzyme N6-(lipoyl)lysine and Thiamin diphosphate + [Dihydrolipoyllysine-residue (2-methylpropanoyl)transferase] S-(2-methylpropanoyl)dihydrolipoyllysine. 2-Methyl-1-hydroxypropyl-ThPP + Enzyme N6-(lipoyl)lysine <=> [Dihydrolipoyllysine-residue (2-methylpropanoyl)transferase] S-(2-methylpropanoyl)dihydrolipoyllysine + Thiamin diphosphate (R07600, EC 1.2.4.4). Catalysed by 2-oxoisovalerate dehydrogenase E1 component subunit alpha: pdhA; 2-oxoisovalerate dehydrogenase E1 component subunit beta: U0034_28360.
Links Thiamin diphosphate + 4-Methyl-2-oxopentanoate and 3-Methyl-1-hydroxybutyl-ThPP. 4-Methyl-2-oxopentanoate + Thiamin diphosphate <=> 3-Methyl-1-hydroxybutyl-ThPP + CO2 (R07601, EC 1.2.4.4). Catalysed by 2-oxoisovalerate dehydrogenase E1 component subunit alpha: pdhA; 2-oxoisovalerate dehydrogenase E1 component subunit beta: U0034_28360.
Links 3-Methyl-1-hydroxybutyl-ThPP + Enzyme N6-(lipoyl)lysine and Thiamin diphosphate + [Dihydrolipoyllysine-residue (2-methylpropanoyl)transferase] S-(3-methylbutanoyl)dihydrolipoyllysine. 3-Methyl-1-hydroxybutyl-ThPP + Enzyme N6-(lipoyl)lysine <=> [Dihydrolipoyllysine-residue (2-methylpropanoyl)transferase] S-(3-methylbutanoyl)dihydrolipoyllysine + Thiamin diphosphate (R07602, EC 1.2.4.4). Catalysed by 2-oxoisovalerate dehydrogenase E1 component subunit alpha: pdhA; 2-oxoisovalerate dehydrogenase E1 component subunit beta: U0034_28360.
Links Thiamin diphosphate + (S)-3-Methyl-2-oxopentanoic acid and 2-Methyl-1-hydroxybutyl-ThPP. (S)-3-Methyl-2-oxopentanoic acid + Thiamin diphosphate <=> 2-Methyl-1-hydroxybutyl-ThPP + CO2 (R07603, EC 1.2.4.4). Catalysed by 2-oxoisovalerate dehydrogenase E1 component subunit alpha: pdhA; 2-oxoisovalerate dehydrogenase E1 component subunit beta: U0034_28360.
Links 2-Methyl-1-hydroxybutyl-ThPP + Enzyme N6-(lipoyl)lysine and Thiamin diphosphate + [Dihydrolipoyllysine-residue (2-methylpropanoyl)transferase] S-(2-methylbutanoyl)dihydrolipoyllysine. 2-Methyl-1-hydroxybutyl-ThPP + Enzyme N6-(lipoyl)lysine <=> [Dihydrolipoyllysine-residue (2-methylpropanoyl)transferase] S-(2-methylbutanoyl)dihydrolipoyllysine + Thiamin diphosphate (R07604, EC 1.2.4.4). Catalysed by 2-oxoisovalerate dehydrogenase E1 component subunit alpha: pdhA; 2-oxoisovalerate dehydrogenase E1 component subunit beta: U0034_28360.
[Dihydrolipoyllysine-residue succinyltransferase] S-glutaryldihydrolipoyllysine => Enzyme N6-(dihydrolipoyl)lysine + Glutaryl-CoA. Glutaryl-CoA + Enzyme N6-(dihydrolipoyl)lysine <=> CoA + [Dihydrolipoyllysine-residue succinyltransferase] S-glutaryldihydrolipoyllysine (R02571, EC 2.3.1.61). Catalysed by 2-oxoglutarate dehydrogenase E2 component (dihydrolipoamide succinyltransferase): odhB (U0034_18250).
[Dihydrolipoyllysine-residue succinyltransferase] S-succinyldihydrolipoyllysine => Succinyl-CoA + Enzyme N6-(dihydrolipoyl)lysine. Succinyl-CoA + Enzyme N6-(dihydrolipoyl)lysine <=> CoA + [Dihydrolipoyllysine-residue succinyltransferase] S-succinyldihydrolipoyllysine (R02570, EC 2.3.1.61). Catalysed by 2-oxoglutarate dehydrogenase E2 component (dihydrolipoamide succinyltransferase): odhB.

## Modules complete in this genome
Glycine cleavage system (M00621)
Pyruvate oxidation, pyruvate => acetyl-CoA (M00307)
Lipoic acid biosynthesis, plants and bacteria, octanoyl-ACP => dihydrolipoyl-E2/H (M00881)
